Clusters of the STRING functional association network
Organism: Caballeronia sordidicola

Mixed, incl. HipA-like C-terminal domain, and Fic/DOC family: DFH23_01864; DFH23_01863; DFH23_03998; DFH23_03321; DFH23_03320; GCA_000729995_04598; GCA_000729995_04599; DFH23_04923; DFH23_04924; GCA_000729995_05316; GCA_000729995_06033; GCA_000729995_06034; DFH23_06846; DFH23_06845; GCA_000729995_07777; GCA_000729995_07974; GCA_000729995_07975; DFH23_04606; DFH23_04607; GCA_000729995_09079; GCA_000729995_09080
HipA-like C-terminal domain, and Fic/DOC family: DFH23_03998; DFH23_03321; DFH23_03320; GCA_000729995_05316; DFH23_06846; DFH23_06845; GCA_000729995_07777; GCA_000729995_07974; GCA_000729995_07975; GCA_000729995_09079; GCA_000729995_09080
HipA-like C-terminal domain, and Helix-turn-helix XRE-family like proteins: DFH23_06846; DFH23_06845; GCA_000729995_07974; GCA_000729995_07975; GCA_000729995_09079; GCA_000729995_09080
HipA N-terminal domain, and Helix-turn-helix XRE-family like proteins: DFH23_01864; DFH23_01863; GCA_000729995_04598; GCA_000729995_04599; DFH23_04923; DFH23_04924; DFH23_04606; DFH23_04607
Mixed, incl. Protein of unknown function (DUF2442), and Single-species biofilm formation: DFH23_03108; DFH23_03107; GCA_000729995_02996; GCA_000729995_02997; GCA_000729995_02998
Mixed, incl. RNA phosphodiester bond hydrolysis, and Toxin sequestering activity: GCA_000729995_00058; DFH23_07446; DFH23_07445; DFH23_07443; GCA_000729995_00248; GCA_000729995_00249; DFH23_03672; GCA_000729995_01932; GCA_000729995_01933; DFH23_09639; DFH23_09640; GCA_000729995_02150; GCA_000729995_02151; GCA_000729995_02850; GCA_000729995_02851; GCA_000729995_02934; GCA_000729995_02935; GCA_000729995_03002; GCA_000729995_03003; GCA_000729995_03267; DFH23_03619; GCA_000729995_03320; DFH23_02115; GCA_000729995_04185; GCA_000729995_04899; GCA_000729995_04900; GCA_000729995_04901; GCA_000729995_04902; GCA_000729995_05013; GCA_000729995_05014; GCA_000729995_05253; GCA_000729995_05287; GCA_000729995_05288; GCA_000729995_05289; GCA_000729995_05342; DFH23_09562; GCA_000729995_05718; GCA_000729995_05815; DFH23_04753; GCA_000729995_06555; DFH23_08268; GCA_000729995_07375; GCA_000729995_07376; GCA_000729995_07516; GCA_000729995_07517; DFH23_02877; DFH23_02876; DFH23_02845; GCA_000729995_07882; GCA_000729995_07988; GCA_000729995_08071; GCA_000729995_08072; DFH23_02700; GCA_000729995_08122; GCA_000729995_08123; GCA_000729995_08124; GCA_000729995_08159
Mixed, incl. Phage derived protein Gp49-like (DUF891), and Helix-turn-helix XRE-family like proteins: GCA_000729995_00058; DFH23_07446; DFH23_07445; DFH23_07443; GCA_000729995_00248; GCA_000729995_00249; DFH23_03672; GCA_000729995_02150; GCA_000729995_02151; GCA_000729995_02850; GCA_000729995_02851; GCA_000729995_02934; GCA_000729995_02935; GCA_000729995_03267; GCA_000729995_04185; GCA_000729995_04899; GCA_000729995_04900; GCA_000729995_04901; GCA_000729995_04902; GCA_000729995_05013; GCA_000729995_05014; GCA_000729995_05253; GCA_000729995_05287; GCA_000729995_05288; GCA_000729995_05289; GCA_000729995_06555; GCA_000729995_07375; GCA_000729995_07376; DFH23_02877; DFH23_02876; DFH23_02845; GCA_000729995_07882; GCA_000729995_08071; GCA_000729995_08072; DFH23_02700; GCA_000729995_08122; GCA_000729995_08123; GCA_000729995_08124
Mixed, incl. Phage derived protein Gp49-like (DUF891), and BrnA antitoxin of type II toxin-antitoxin system: GCA_000729995_00058; DFH23_03672; GCA_000729995_02850; GCA_000729995_02851; GCA_000729995_02934; GCA_000729995_02935; GCA_000729995_03267; GCA_000729995_04185; GCA_000729995_04899; GCA_000729995_04900; GCA_000729995_04901; GCA_000729995_04902; GCA_000729995_05013; GCA_000729995_05014; GCA_000729995_05253; GCA_000729995_05287; GCA_000729995_05288; GCA_000729995_05289; GCA_000729995_06555; DFH23_02877; DFH23_02876; GCA_000729995_08071; GCA_000729995_08072; DFH23_02700; GCA_000729995_08122; GCA_000729995_08123; GCA_000729995_08124
Mixed, incl. BrnA antitoxin of type II toxin-antitoxin system, and Toxin sequestering activity: GCA_000729995_00058; DFH23_03672; GCA_000729995_02934; GCA_000729995_02935; GCA_000729995_03267; GCA_000729995_04185; GCA_000729995_04899; GCA_000729995_04900; GCA_000729995_04901; GCA_000729995_04902; GCA_000729995_05013; GCA_000729995_05014; GCA_000729995_05287; GCA_000729995_05288; GCA_000729995_05289; DFH23_02877; DFH23_02876; DFH23_02700; GCA_000729995_08122; GCA_000729995_08123; GCA_000729995_08124
Mixed, incl. BrnA antitoxin of type II toxin-antitoxin system, and Ribonuclease toxin, BrnT, of type II toxin-antitoxin system: GCA_000729995_00058; GCA_000729995_02934; GCA_000729995_02935; GCA_000729995_04185; GCA_000729995_04899; GCA_000729995_04900; GCA_000729995_04901; GCA_000729995_04902; GCA_000729995_05013; GCA_000729995_05014; DFH23_02877; DFH23_02876
Phage derived protein Gp49-like (DUF891), and Helix-turn-helix XRE-family like proteins: GCA_000729995_04899; GCA_000729995_04900; GCA_000729995_04901; GCA_000729995_04902; DFH23_02877; DFH23_02876
BrnA antitoxin of type II toxin-antitoxin system, and Ribonuclease toxin, BrnT, of type II toxin-antitoxin system: GCA_000729995_00058; GCA_000729995_02934; GCA_000729995_02935; GCA_000729995_04185; GCA_000729995_05013; GCA_000729995_05014
Oxidoreductase activity, acting on a sulfur group of donors, and Peroxidase activity: AWB64_03166; DFH23_03950; DFH23_03907; DFH23_05097; DFH23_05098; GCA_000729995_01083; fur; DFH23_03690; DFH23_08647; GCA_000729995_01457; GCA_000729995_01661; GCA_000729995_01696; GCA_000729995_01699; DFH23_07185; DFH23_07184; DFH23_03265; dsbB; msrB; DFH23_02524; GCA_000729995_04148; GCA_000729995_04386; DFH23_06990; DFH23_06991; DFH23_00486; tpx; msrA; hfq-2; DFH23_03026; DFH23_00642; msrA-2; dsbD; DFH23_05415; DFH23_09421; DFH23_05563; GCA_000729995_06889; GCA_000729995_06932; DFH23_01173; DFH23_04295; DFH23_04294; DFH23_06825; DFH23_02667; katG; DFH23_05279; DFH23_05278; DFH23_00442; GCA_000729995_08561; GCA_000729995_08578
Mixed, incl. Toxin sequestering activity: DFH23_03672; GCA_000729995_03267; DFH23_02700; GCA_000729995_08122; GCA_000729995_08123; GCA_000729995_08124
Phage derived protein Gp49-like (DUF891), and DDE transposase sub-family: GCA_000729995_02850; GCA_000729995_02851; GCA_000729995_05253; GCA_000729995_06555; GCA_000729995_08071; GCA_000729995_08072
Peroxidase activity, and Response to reactive oxygen species: AWB64_03166; DFH23_03907; GCA_000729995_01083; fur; DFH23_03690; DFH23_08647; GCA_000729995_01457; GCA_000729995_01661; DFH23_03265; DFH23_02524; GCA_000729995_04386; DFH23_00486; tpx; hfq-2; DFH23_03026; DFH23_00642; DFH23_05415; DFH23_09421; DFH23_05563; GCA_000729995_06889; GCA_000729995_06932; DFH23_06825; DFH23_02667; katG; DFH23_05279; DFH23_05278; GCA_000729995_08561
AhpC/TSA family, and Response to reactive oxygen species: AWB64_03166; DFH23_03907; GCA_000729995_01083; DFH23_08647; GCA_000729995_01457; DFH23_03265; DFH23_02524; GCA_000729995_04386; DFH23_00486; DFH23_00642; DFH23_05415; DFH23_05563; DFH23_02667; DFH23_05279; DFH23_05278
RelE-like toxin of type II toxin-antitoxin system HigB, and Bacterial regulatory proteins, lacI family: GCA_000729995_00248; GCA_000729995_00249; GCA_000729995_07375; GCA_000729995_07376; GCA_000729995_07882
Alkylhydroperoxide reductase activity, and Response to reactive oxygen species: AWB64_03166; DFH23_03265; DFH23_02524; DFH23_02667; DFH23_05279; DFH23_05278
Mixed, incl. Positive regulation of growth, and ParE toxin of type II toxin-antitoxin system, parDE: GCA_000729995_01932; GCA_000729995_01933; DFH23_09639; DFH23_09640; GCA_000729995_03002; GCA_000729995_03003; DFH23_03619; GCA_000729995_03320; DFH23_02115; GCA_000729995_05718; DFH23_04753; GCA_000729995_07516; GCA_000729995_07517; GCA_000729995_07988; GCA_000729995_08159
Positive regulation of growth, and Large family of predicted nucleotide-binding domains: GCA_000729995_01932; GCA_000729995_01933; DFH23_02115; GCA_000729995_07516; GCA_000729995_07517
Mixed, incl. ParE toxin of type II toxin-antitoxin system, parDE, and Proline dehydrogenase activity: DFH23_09639; DFH23_09640; GCA_000729995_03002; GCA_000729995_03003; GCA_000729995_05718; GCA_000729995_08159
Mixed, incl. Regulation of cell growth, and PIN domain: GCA_000729995_01781; GCA_000729995_01782; GCA_000729995_01783; GCA_000729995_01784; GCA_000729995_01785
Mixed, incl. CcdB protein, and Post-segregation antitoxin CcdA: DFH23_01751; DFH23_06950; GCA_000729995_01771; GCA_000729995_03169; GCA_000729995_03170; DFH23_00216; DFH23_01271; DFH23_01272; DFH23_01273; GCA_000729995_04464; GCA_000729995_04465; DFH23_01274; DFH23_01275; GCA_000729995_08668; GCA_000729995_08689
Mixed, incl. CcdB protein, and Post-segregation antitoxin CcdA: DFH23_01751; DFH23_06950; GCA_000729995_01771; GCA_000729995_03169; GCA_000729995_03170; DFH23_00216; GCA_000729995_08668; GCA_000729995_08689
Mixed, incl. alanyl-tRNA aminoacylation, and Response to nitrogen compound: DFH23_01271; DFH23_01272; DFH23_01273; GCA_000729995_04464; GCA_000729995_04465; DFH23_01274; DFH23_01275
Mixed, incl. This presumed protein contains 3 highly conserved polar groups that could form an active site. These are an arginine, glutamate and serine, hence the RES domain. RES is found widely distributed in bacteria, it has about 150 residues in length., and Protein of unknown function (DUF2442): DFH23_10058; DFH23_10059; DFH23_10060; GCA_000729995_08325; GCA_000729995_08326; GCA_000729995_08327; GCA_000729995_08328; GCA_000729995_08329; GCA_000729995_08330; GCA_000729995_08331; GCA_000729995_08332; DFH23_04802; DFH23_04803; DFH23_04804; DFH23_04805; DFH23_04806; GCA_000729995_08815; GCA_000729995_08816
Mixed, incl. This presumed protein contains 3 highly conserved polar groups that could form an active site. These are an arginine, glutamate and serine, hence the RES domain. RES is found widely distributed in bacteria, it has about 150 residues in length., and Protein of unknown function (DUF2866): DFH23_10058; DFH23_10059; DFH23_10060; GCA_000729995_08331; DFH23_04802; DFH23_04803; DFH23_04804; DFH23_04805; DFH23_04806; GCA_000729995_08815; GCA_000729995_08816
Mixed, incl. This presumed protein contains 3 highly conserved polar groups that could form an active site. These are an arginine, glutamate and serine, hence the RES domain. RES is found widely distributed in bacteria, it has about 150 residues in length.: DFH23_10059; GCA_000729995_08331; DFH23_04802; DFH23_04803; GCA_000729995_08815; GCA_000729995_08816
Mixed, incl. Protein of unknown function (DUF2442): GCA_000729995_08327; GCA_000729995_08328; GCA_000729995_08329; GCA_000729995_08330; GCA_000729995_08332
Mixed, incl. Transposase activity, and Group II intron, maturase-specific domain: DFH23_01498; DFH23_01596; GCA_000729995_00317; GCA_000729995_00318; DFH23_09409; DFH23_07485; GCA_000729995_01154; DFH23_03232; DFH23_07013; DFH23_01085; GCA_000729995_01898; GCA_000729995_01899; GCA_000729995_01900; GCA_000729995_01901; GCA_000729995_01902; GCA_000729995_01903; GCA_000729995_01904; GCA_000729995_01905; GCA_000729995_01917; DFH23_02087; DFH23_02695; GCA_000729995_02056; GCA_000729995_02057; GCA_000729995_02058; GCA_000729995_02270; GCA_000729995_02271; GCA_000729995_02272; GCA_000729995_02273; GCA_000729995_02274; GCA_000729995_02275; GCA_000729995_04081; DFH23_04587; DFH23_04169; GCA_000729995_05330; DFH23_06901; GCA_000729995_06388; GCA_000729995_06410; GCA_000729995_06465; GCA_000729995_06506; GCA_000729995_06512; GCA_000729995_06516; GCA_000729995_06524; GCA_000729995_06556; DFH23_08362; DFH23_02587; DFH23_02586; DFH23_00027; GCA_000729995_08443; GCA_000729995_08580; DFH23_09652; DFH23_05798; DFH23_10294; GCA_000729995_08919; DFH23_02484
Mixed, incl. Transposase activity, and Group II intron, maturase-specific domain: DFH23_01498; DFH23_01596; GCA_000729995_00317; GCA_000729995_00318; DFH23_09409; DFH23_07485; GCA_000729995_01154; DFH23_03232; DFH23_07013; DFH23_01085; GCA_000729995_01917; DFH23_02087; DFH23_02695; GCA_000729995_02056; GCA_000729995_02057; GCA_000729995_02058; GCA_000729995_02270; GCA_000729995_02271; GCA_000729995_02272; GCA_000729995_02273; GCA_000729995_02274; GCA_000729995_02275; GCA_000729995_04081; DFH23_04587; DFH23_04169; GCA_000729995_05330; DFH23_06901; GCA_000729995_06388; GCA_000729995_06410; GCA_000729995_06465; GCA_000729995_06506; GCA_000729995_06512; GCA_000729995_06516; GCA_000729995_06524; GCA_000729995_06556; DFH23_08362; DFH23_02587; DFH23_02586; DFH23_00027; GCA_000729995_08443; GCA_000729995_08580; DFH23_09652; DFH23_05798; DFH23_10294; GCA_000729995_08919; DFH23_02484
